Oxalate degradation in Cupriavidus pauculus

Class: Metabolic intermediate degradation. Proteins placed by automatic annotation (unreviewed entries).

Sub-pathway: CO(2) and formate from oxalate
Step 1 of 2: formyl-CoA transferase (EC 2.8.3.16). Genes: frc (CYJ10_17440, A0A2N5CA35), frc (CYJ10_17460, A0A2N5CA40), frc (CYJ10_17475, A0A2N5CA64), frc (EHF44_18795, A0A3G8H519), frc (EHF44_18780, A0A3G8H5H5), frc (FOB72_30130, A0A5P2HDR0), frc (FOB72_30115, A0A5P2HF88)
  formyl-CoA + oxalate = oxalyl-CoA + formate [RHEA:16545]
